1-deoxy-D-xylulose 5-phosphate biosynthesis in Qipengyuania algicida

Class: Metabolic intermediate biosynthesis. Proteins placed by automatic annotation (unreviewed entries).

Sub-pathway: 1-deoxy-D-xylulose 5-phosphate from D-glyceraldehyde 3-phosphate and pyruvate
Step 1 of 1: 1-deoxy-D-xylulose-5-phosphate synthase (EC 2.2.1.7). Genes: dxs (GRI58_11370, A0A845AFU3)
  D-glyceraldehyde 3-phosphate + pyruvate + H(+) = 1-deoxy-D-xylulose 5-phosphate + CO2 [RHEA:12605]
